Organism: Chondrus crispus
Source: MapMan bin assignment (Mercator4 X4, Ensembl Plants 39)

Genes assigned to this bin (1):
- CHC_T00008571001 (TBPIP domain containing protein)

MapMan bin: Cell cycle > mitosis and meiosis > meiotic recombination > DNA strand exchange > HOP2-MND1 presynaptic filament stabilization complex > HOP2 component
Identifier: 13.3.6.4.5.2
Parent bin: Cell cycle > mitosis and meiosis > meiotic recombination > DNA strand exchange > HOP2-MND1 presynaptic filament stabilization complex
